One subsystem of AGORA2 Paenibacillus antibioticophila GD11, a genome-scale metabolic model of Paenibacillus antibioticophila GD11, version 2.01: 18 reactions and 4 genes.
Reactions are grouped by the subsystem they have in other AGORA2 strains.

1. Hydrolysis of L-alanyl-L-aspartate, EC 3.4.11.23
   L-alanyl-L-aspartate + Water ⇌ L-alanine + L-aspartate  (cytoplasm)
   Genes: TX85_RS24235 or TX85_RS14570 or TX85_RS11010 or TX85_RS10810
   MetaNetX MNXR63966

2. Hydrolysis of L-alanyl-L-glutamine, EC 3.4.11.23
   L-alanyl-L-glutamine + Water ⇌ L-alanine + L-glutamine  (cytoplasm)
   Genes: TX85_RS14570 or TX85_RS24235 or TX85_RS11010 or TX85_RS10810
   MetaNetX MNXR63967

3. Hydrolysis of L-alanyl-L-glutamate, EC 3.4.11.23
   L-alanyl-L-glutamate + Water ⇌ L-alanine + L-glutamate  (cytoplasm)
   Genes: TX85_RS24235 or TX85_RS14570 or TX85_RS11010 or TX85_RS10810
   MetaNetX MNXR46338

4. Hydrolysis of L-alanylglycine, EC 3.4.11.23
   L-alanylglycine + Water ⇌ L-alanine + Glycine  (cytoplasm)
   Genes: TX85_RS11010 or TX85_RS24235 or TX85_RS14570 or TX85_RS10810
   MetaNetX MNXR63968

5. Hydrolysis of L-alanyl-L-histidine, EC 3.4.11.23
   L-alanyl-L-histidine + Water ⇌ L-alanine + L-histidine  (cytoplasm)
   Genes: TX85_RS14570 or TX85_RS24235 or TX85_RS11010 or TX85_RS10810
   MetaNetX MNXR63969

6. Hydrolysis of L-alanyl-L-leucine, EC 3.4.11.23
   L-alanyl-L-leucine + Water ⇌ L-alanine + L-leucine  (cytoplasm)
   Genes: TX85_RS24235 or TX85_RS14570 or TX85_RS11010 or TX85_RS10810
   MetaNetX MNXR14387

7. Hydrolysis of L-alanyl-L-threonine, EC 3.4.11.23
   L-alanyl-L-threonine + Water ⇌ L-alanine + L-threonine  (cytoplasm)
   Genes: TX85_RS24235 or TX85_RS14570 or TX85_RS11010 or TX85_RS10810
   MetaNetX MNXR80879

8. Hydrolysis of L-methionyl-L-alanine, EC 3.4.11.23
   Water + L-methionyl-L-alanine ⇌ L-alanine + L-methionine  (cytoplasm)
   Genes: TX85_RS14570 or TX85_RS24235 or TX85_RS11010 or TX85_RS10810
   MetaNetX MNXR80876

9. Hydrolysis of Glycyl-L-methionine, EC 3.4.11.23
   Glycyl-L-methionine + Water ⇌ Glycine + L-methionine  (cytoplasm)
   Genes: TX85_RS11010 or TX85_RS14570 or TX85_RS24235 or TX85_RS10810
   MetaNetX MNXR63965

10. Hydrolysis of Glycyl-L-asparagine, EC 3.4.11.23
   Glycyl-L-asparagine + Water ⇌ L-asparagine + Glycine  (cytoplasm)
   Genes: TX85_RS24235 or TX85_RS14570 or TX85_RS11010 or TX85_RS10810
   MetaNetX MNXR63971

11. Hydrolysis of Glycyl-L-aspartate, EC 3.4.11.23
   Glycyl-L-aspartate + Water ⇌ L-aspartate + Glycine  (cytoplasm)
   Genes: TX85_RS24235 or TX85_RS14570 or TX85_RS11010 or TX85_RS10810
   MetaNetX MNXR63975

12. Hydrolysis of Glycyl-L-glutamine, EC 3.4.11.23
   Glycyl-L-glutamine + Water ⇌ L-glutamine + Glycine  (cytoplasm)
   Genes: TX85_RS11010 or TX85_RS14570 or TX85_RS24235 or TX85_RS10810
   MetaNetX MNXR63972

13. Hydrolysis of Glycyl-L-glutamate, EC 3.4.11.23
   Glycyl-L-glutamate + Water ⇌ L-glutamate + Glycine  (cytoplasm)
   Genes: TX85_RS14570 or TX85_RS24235 or TX85_RS11010 or TX85_RS10810
   MetaNetX MNXR63973

14. Hydrolysis of Glycylleucine, EC 3.4.11.2
   Glycylleucine + Water ⇌ Glycine + L-leucine  (cytoplasm)
   Genes: TX85_RS14570 or TX85_RS24235 or TX85_RS11010 or TX85_RS10810
   MetaNetX MNXR100349

15. Hydrolysis of Glycylphenylalanine, EC 3.4.11.2
   Glycylphenylalanine + Water ⇌ Glycine + L-phenylalanine  (cytoplasm)
   Genes: TX85_RS24235 or TX85_RS14570 or TX85_RS11010 or TX85_RS10810
   MetaNetX MNXR100357

16. Hydrolysis of Prolylglycine, EC 3.4.13.18
   Glycylproline + Water ⇌ Glycine + L-proline  (cytoplasm)
   Genes: TX85_RS11010 or TX85_RS24235 or TX85_RS14570 or TX85_RS10810
   MetaNetX MNXR100360

17. Hydrolysis of Glycyl-L-tyrosine, EC 3.4.11.23
   Glycyl-L-tyrosine + Water ⇌ Glycine + L-tyrosine  (cytoplasm)
   Genes: TX85_RS14570 or TX85_RS24235 or TX85_RS11010 or TX85_RS10810
   MetaNetX MNXR29607

18. Gly-Cys aminopeptidase
   Gly-Cys + Water → L-cysteine + Glycine  (cytoplasm)
   Genes: TX85_RS11010 or TX85_RS24235 or TX85_RS14570 or TX85_RS10810
   MetaNetX MNXR29604

Subsystem: Peptide metabolism